Protein homeostasis > autophagy > initiation complex > accessory component ATG101
Pisum sativum, MapMan bin assignment (PLAZA 5.0)

Identifier: 19.3.1.4
Parent bin: Protein homeostasis > autophagy > initiation complex

Genes assigned to this bin (2):
- Psat4g088960
- Psat4g089040
